Pathway: Arginine and proline metabolism - Staphylococcus hominis
KEGG pathway shom00330
Organism: Staphylococcus hominis (Prokaryotes > Bacteria > Bacilli > Staphylococcus)
Derived from the reference map by orthology, which does not show that the pathway is active here.
Class: Metabolism > Amino acid metabolism

[Proline metabolism (module M00972, complete in this genome)]
1. L-Ornithine <=> L-Glutamate 5-semialdehyde. L-Ornithine + 2-Oxoglutarate <=> L-Glutamate 5-semialdehyde + L-Glutamate (R00667, EC 2.6.1.13). Catalysed by ornithine--oxo-acid transaminase: EGX58_02035.
2. L-Glutamate 5-semialdehyde <=> (S)-1-Pyrroline-5-carboxylate. L-Glutamate 5-semialdehyde <=> (S)-1-Pyrroline-5-carboxylate + H2O (R03314). Non-enzymatic.
3. (S)-1-Pyrroline-5-carboxylate <=> L-Proline. L-Proline + NAD+ <=> (S)-1-Pyrroline-5-carboxylate + NADH + H+ (R01248, EC 1.5.1.2). Catalysed by pyrroline-5-carboxylate reductase: proC (EGX58_10465). Alternatively: L-Proline + NADP+ <=> (S)-1-Pyrroline-5-carboxylate + NADPH + H+ (R01251, EC 1.5.1.2). Catalysed by pyrroline-5-carboxylate reductase: proC.
4. L-Proline => (S)-1-Pyrroline-5-carboxylate. L-Proline + Quinone <=> (S)-1-Pyrroline-5-carboxylate + Hydroquinone (R01253, EC 1.5.5.2). Catalysed by proline dehydrogenase: EGX58_09280.

[Further reactions]
- N4-Acetylaminobutanal => 4-Acetamidobutanoate. N4-Acetylaminobutanal + NAD+ + H2O <=> 4-Acetamidobutanoate + NADH + H+ (R05050, EC 1.2.1.3). Catalysed by aldehyde dehydrogenase (NAD+): EGX58_06300, EGX58_08015.
- L-Glutamate 5-semialdehyde => L-Glutamate. L-Glutamate 5-semialdehyde + NADP+ + H2O <=> L-Glutamate + NADPH + H+ (R13148, EC 1.2.1.88). Catalysed by 1-pyrroline-5-carboxylate dehydrogenase: pruA (EGX58_06115).
- N(omega)-Hydroxyarginine => Nitric oxide. 2 N(omega)-Hydroxyarginine + Reduced flavodoxin + 2 Oxygen <=> 2 L-Citrulline + 2 Nitric oxide + Oxidized flavodoxin + 2 H2O (R11713, EC 1.14.14.47). Catalysed by nitric-oxide synthase, bacterial: EGX58_08565.
- L-Arginine => N(omega)-Hydroxyarginine. 2 L-Arginine + 2 Reduced flavodoxin + 2 Oxygen <=> 2 N(omega)-Hydroxyarginine + 2 Oxidized flavodoxin + 2 H2O (R11712, EC 1.14.14.47). Catalysed by nitric-oxide synthase, bacterial: EGX58_08565.
- 4-Aminobutyraldehyde => 4-Aminobutanoate. 4-Aminobutyraldehyde + NADP+ + H2O <=> 4-Aminobutanoate + NADPH + H+ (R01986, EC 1.2.1.3). Catalysed by aldehyde dehydrogenase (NAD+): EGX58_06300, EGX58_08015.
- 4-Aminobutyraldehyde => 4-Aminobutanoate. 4-Aminobutyraldehyde + NAD+ + H2O <=> 4-Aminobutanoate + NADH + H+ (R02549, EC 1.2.1.3). Catalysed by aldehyde dehydrogenase (NAD+): EGX58_06300, EGX58_08015.
- L-Glutamate 5-semialdehyde => L-Glutamate. L-Glutamate 5-semialdehyde + NAD+ + H2O <=> L-Glutamate + NADH + H+ (R00245, EC 1.2.1.88). Catalysed by 1-pyrroline-5-carboxylate dehydrogenase: pruA.
- (S)-1-Pyrroline-5-carboxylate => L-Glutamate. (S)-1-Pyrroline-5-carboxylate + NAD+ + 2 H2O <=> L-Glutamate + NADH + H+ (R00707, EC 1.2.1.88). Catalysed by 1-pyrroline-5-carboxylate dehydrogenase: pruA.
- L-1-Pyrroline-3-hydroxy-5-carboxylate => Hydroxyproline. Hydroxyproline + NAD+ <=> L-1-Pyrroline-3-hydroxy-5-carboxylate + NADH + H+ (R03291, EC 1.5.1.2). Catalysed by pyrroline-5-carboxylate reductase: proC.
- L-1-Pyrroline-3-hydroxy-5-carboxylate => Hydroxyproline. Hydroxyproline + NADP+ <=> L-1-Pyrroline-3-hydroxy-5-carboxylate + NADPH + H+ (R03293, EC 1.5.1.2). Catalysed by pyrroline-5-carboxylate reductase: proC.
- L-4-Hydroxyglutamate semialdehyde => L-erythro-4-Hydroxyglutamate. L-erythro-4-Hydroxyglutamate + NADH + H+ <=> L-4-Hydroxyglutamate semialdehyde + NAD+ + H2O (R05051, EC 1.2.1.88). Catalysed by 1-pyrroline-5-carboxylate dehydrogenase: pruA.
- L-erythro-4-Hydroxyglutamate => (4R)-4-Hydroxy-2-oxoglutarate. D-Aspartate + (4R)-4-Hydroxy-2-oxoglutarate <=> Oxaloacetate + L-erythro-4-Hydroxyglutamate (R05053, EC 2.6.1.21). Catalysed by D-alanine transaminase: dat (EGX58_09355).
- L-1-Pyrroline-3-hydroxy-5-carboxylate => L-erythro-4-Hydroxyglutamate. L-1-Pyrroline-3-hydroxy-5-carboxylate + NAD+ + 2 H2O <=> L-erythro-4-Hydroxyglutamate + NADH + H+ (R04444, EC 1.2.1.88). Catalysed by 1-pyrroline-5-carboxylate dehydrogenase: pruA.
- L-1-Pyrroline-3-hydroxy-5-carboxylate => L-erythro-4-Hydroxyglutamate. L-1-Pyrroline-3-hydroxy-5-carboxylate + NADP+ + 2 H2O <=> L-erythro-4-Hydroxyglutamate + NADPH + H+ (R04445, EC 1.2.1.88). Catalysed by 1-pyrroline-5-carboxylate dehydrogenase: pruA.

[Compounds on the reference map, across all species]
Peptide; S-Adenosyl-L-methionine; Pyruvate; L-Glutamate; Glyoxylate; L-Arginine; L-Ornithine; Urea; Putrescine; L-Proline; Agmatine; Sarcosine; p-Coumaroyl-CoA; Creatine; Spermidine; 4-Aminobutanoate; Feruloyl-CoA; 5-Aminopentanoate; N-Carbamoylputrescine; L-Aspartate 4-semialdehyde; Nitric oxide; 4-Aminobutyraldehyde; Guanidinoacetate; Spermine; D-Proline; Creatinine; Homocarnosine; 1,3-Diaminopropane; 4-Guanidinobutanoate; N-Carbamoylsarcosine; 5-Amino-2-oxopentanoic acid; S-Adenosylmethioninamine; Hydroxyproline; L-Glutamate 5-semialdehyde; N-Acetyl-L-glutamate 5-semialdehyde; Nopaline; Phosphocreatine; N-Methylhydantoin; 4-Guanidinobutanal; N-Acetylputrescine; 4-Acetamidobutanoate; 4-Guanidinobutanamide; Phosphoguanidinoacetate; L-Glutamyl 5-phosphate; N2-Succinyl-L-arginine; Norspermidine; N2-Succinyl-L-ornithine; 1-Pyrroline-2-carboxylate; 5-Guanidino-2-oxopentanoate; (S)-1-Pyrroline-5-carboxylate; Octopine; L-1-Pyrroline-3-hydroxy-5-carboxylate; trans-3-Hydroxy-L-proline; N-Succinyl-L-glutamate; N-Succinyl-L-glutamate 5-semialdehyde; N(omega)-Hydroxyarginine; N4-Acetylaminobutanal; L-4-Hydroxyglutamate semialdehyde; L-Arginine phosphate; (4R)-4-Hydroxy-2-oxoglutarate; L-erythro-4-Hydroxyglutamate; Feruloylputrescine; gamma-L-Glutamylputrescine; gamma-Glutamyl-gamma-aminobutyraldehyde; 4-(L-gamma-Glutamylamino)butanoate; Carboxyspermidine; Carboxynorspermidine; p-Coumaroylputrescine; cis-3-Hydroxy-L-proline

[Modules complete in this genome]
- Proline degradation, proline => glutamate (M00970)
- Proline metabolism (M00972)

[Related pathways]
- Citrate cycle (TCA cycle); Arginine biosynthesis; Alanine, aspartate and glutamate metabolism; Glycine, serine and threonine metabolism; Cysteine and methionine metabolism; Lysine degradation; beta-Alanine metabolism; D-Amino acid metabolism; Glutathione metabolism; Glyoxylate and dicarboxylate metabolism; Butanoate metabolism; Pantothenate and CoA biosynthesis
